Riboflavin biosynthesis in Halopseudomonas pachastrellae

Class: Cofactor biosynthesis. Proteins placed by automatic annotation (unreviewed entries).

Sub-pathway: 2-hydroxy-3-oxobutyl phosphate from D-ribulose 5-phosphate
Step 1 of 1: 3,4-dihydroxy-2-butanone-4-phosphate synthase (EC 4.1.99.12). Genes: ribB (BXT89_12990, A0A1S8DEZ2)
  D-ribulose 5-phosphate = (2S)-2-hydroxy-3-oxobutyl phosphate + formate + H(+) [RHEA:18457]

Sub-pathway: 5-amino-6-(D-ribitylamino)uracil from GTP
Step 1 of 4: GTP cyclohydrolase II (EC 3.5.4.25). Genes: ribA (BXT89_12960, A0A1S8DDD9)
  GTP + 4 H2O = 2,5-diamino-6-hydroxy-4-(5-phosphoribosylamino)-pyrimidine + formate + 2 phosphate + 3 H(+) [RHEA:23704]
Step 2 of 4: diaminohydroxyphosphoribosylaminopyrimidine deaminase (EC 3.5.4.26); 5-amino-6-(5-phosphoribosylamino)uracil reductase (EC 1.1.1.193). Genes: BXT89_13005 (A0A1S8DFN6)
  2,5-diamino-6-hydroxy-4-(5-phosphoribosylamino)-pyrimidine + H2O + H(+) = 5-amino-6-(5-phospho-D-ribosylamino)uracil + NH4(+) [RHEA:21868]
  5-amino-6-(5-phospho-D-ribitylamino)uracil + NADP(+) = 5-amino-6-(5-phospho-D-ribosylamino)uracil + NADPH + H(+) [RHEA:17845]

Sub-pathway: riboflavin from 2-hydroxy-3-oxobutyl phosphate and 5-amino-6-(D-ribitylamino)uracil
Step 1 of 2: 6,7-dimethyl-8-ribityllumazine synthase (EC 2.5.1.78). Genes: ribH (BXT89_12985, A0A1S8DDC3), ribH (BXT89_04465, A0A1S8DKT3)
  (2S)-2-hydroxy-3-oxobutyl phosphate + 5-amino-6-(D-ribitylamino)uracil = 6,7-dimethyl-8-(1-D-ribityl)lumazine + phosphate + 2 H2O + H(+) [RHEA:26152]
